NAD(+) biosynthesis in Duganella vulcania

Class: Cofactor biosynthesis. Proteins placed by automatic annotation (unreviewed entries).

Sub-pathway: iminoaspartate from L-aspartate (oxidase route)
Step 1 of 1: L-aspartate oxidase (EC 1.4.3.16). Genes: nadB (GTP81_04155, A0A845HGZ4)
  L-aspartate + O2 = iminosuccinate + H2O2 [RHEA:25876]

Sub-pathway: nicotinate D-ribonucleotide from nicotinate
Step 1 of 1: nicotinate phosphoribosyltransferase (EC 6.3.4.21). Genes: pncB (GTP81_29165, A0A845HPT6)
  5-phospho-alpha-D-ribose 1-diphosphate + nicotinate + ATP + H2O = nicotinate beta-D-ribonucleotide + ADP + phosphate + diphosphate [RHEA:36163]

Sub-pathway: quinolinate from L-kynurenine
Step 2 of 3: kynureninase (EC 3.7.1.3). Genes: kynU (GTP81_28525, A0A845HPM4)
  3-hydroxy-L-kynurenine + H2O = 3-hydroxyanthranilate + L-alanine + H(+) [RHEA:25143]
  L-kynurenine + H2O = anthranilate + L-alanine + H(+) [RHEA:16813]

Sub-pathway: quinolinate from iminoaspartate
Step 1 of 1: quinolinate synthase (EC 2.5.1.72). Genes: nadA (GTP81_04135, A0A845HEW9)
  iminosuccinate + dihydroxyacetone phosphate = quinolinate + phosphate + 2 H2O + H(+) [RHEA:25888]

Sub-pathway: nicotinate D-ribonucleotide from quinolinate
Step 1 of 1: nicotinate-nucleotide diphosphorylase (carboxylating) (EC 2.4.2.19). Genes: GTP81_04140 (A0A845HG70)
  nicotinate beta-D-ribonucleotide + CO2 + diphosphate = quinolinate + 5-phospho-alpha-D-ribose 1-diphosphate + 2 H(+) [RHEA:12733]

Sub-pathway: deamido-NAD(+) from nicotinate D-ribonucleotide
Step 1 of 1: nicotinate-nucleotide adenylyltransferase (EC 2.7.7.18). Genes: nadD (GTP81_13885, A0A845HK48)
  nicotinate beta-D-ribonucleotide + ATP + H(+) = deamido-NAD(+) + diphosphate [RHEA:22860]

Sub-pathway: NAD(+) from deamido-NAD(+) (L-Gln route)
Step 1 of 1: NAD(+) synthase (glutamine-hydrolyzing) (EC 6.3.5.1). Genes: nadE (GTP81_15915, A0A845HL85)
  deamido-NAD(+) + L-glutamine + ATP + H2O = L-glutamate + AMP + diphosphate + NAD(+) + H(+) [RHEA:24384]
